Pathway: RNA degradation - Bacillus infantis
KEGG pathway bif03018
Organism: Bacillus infantis (Prokaryotes > Bacteria > Bacilli > Bacillus)
Projected from a reference pathway through KEGG orthologs, so not all of it need apply to this organism.
Class: Genetic Information Processing > Folding, sorting and degradation

Genes
* N288_04425: dinucleoside polyphosphate hydrolase [K08311; EC 3.6.1.-]
* eno (N288_21585): enolase [K01689; EC 4.2.1.11]
* N288_09975: polyribonucleotide nucleotidyltransferase [K00962; EC 2.7.7.8]
* N288_21565: ribonuclease R [K12573; EC 3.1.13.1]
* N288_01475: DEAD/DEAH box helicase [K05592; EC 5.6.2.7]
* N288_13150: RNA helicase [K05592; EC 5.6.2.7]
* N288_15875: DEAD/DEAH box helicase [K05592; EC 5.6.2.7]
* N288_25770: RNA helicase [K05592; EC 5.6.2.7]
* N288_19325: ATP-dependent DNA helicase [K03654; EC 5.6.2.4]
* N288_17225: ATP-dependent DNA helicase RecQ [K03654; EC 5.6.2.4]
* N288_23865: transcription termination factor Rho [K03628]
* N288_10140: ribonuclease [K18682; EC 3.1.-.-]
* N288_14215: ribonuclease J [K12574; EC 3.1.-.-]
* N288_10035: ribonuclease J [K12574; EC 3.1.-.-]
* N288_08745: ribonuclease J [K12574; EC 3.1.-.-]
* N288_19640: 6-phosphofructokinase [K00850; EC 2.7.1.11]
* dnaK (N288_18485): molecular chaperone DnaK [K04043]
* N288_10245: RNA-binding protein Hfq [K03666]
* N288_16170: polyphosphate kinase [K00937; EC 2.7.4.1]
